A KEGG organism pathway
Organism: Plectropomus leopardus (leopard coralgrouper) (Eukaryotes > Animals > Fishes > other Teleostei)
Derived from the reference map by orthology, which does not show that the pathway is active here.

Reactions
Phosphatidylcholine <=> Arachidonate. Phosphatidylcholine + H2O <=> 1-Acyl-sn-glycero-3-phosphocholine + Arachidonate (R01317, EC 3.1.1.4). Catalysed by secretory phospholipase A2: 121941534, pla2g12a (121942230), proca1 (121942762), 121944602, pla2g1b (121944768), 121944867, pla2g12b (121955038), pla2g10 (121956505), pla2g3 (121959454), 121959930, 121960226; phospholipase B1, membrane-associated: 121953560, plb1 (121953970), 121955855; cytosolic phospholipase A2: 121957031, pla2g4ab (121966943); calcium-independent phospholipase A2: pla2g6 (121942265); HRAS-like suppressor 3: plaat1l (121937683), 121947982, 121953808.
Arachidonate => Prostaglandin G2. Arachidonate + 2 Oxygen <=> Prostaglandin G2 (R01590, EC 1.14.99.1). Catalysed by prostaglandin-endoperoxide synthase 1: ptgs1 (121944804), 121959668; prostaglandin-endoperoxide synthase 2: ptgs2b (121965412).
Prostaglandin G2 => Prostaglandin H2. Prostaglandin H2 + Acceptor + H2O <=> Prostaglandin G2 + Reduced acceptor (R00073, EC 1.14.99.1). Catalysed by prostaglandin-endoperoxide synthase 1: ptgs1, 121959668; prostaglandin-endoperoxide synthase 2: ptgs2b.
Prostaglandin F2alpha => 15-Keto-prostaglandin F2alpha. Prostaglandin F2alpha + NAD+ <=> 15-Keto-prostaglandin F2alpha + NADH + H+ (R02683, EC 1.1.1.141). Catalysed by 15-hydroxyprostaglandin dehydrogenase (NAD): hpgd (121941530), zgc:56585 (121952409), 121952738.
Prostaglandin H2 <=> Prostaglandin E2 (R02265, EC 5.3.99.3). Catalysed by microsomal prostaglandin-E synthase 2: ptges2 (121944512); microsomal prostaglandin-E synthase 1: ptges (121959890); cytosolic prostaglandin-E synthase: ptges3b (121946797), ptges3a (121946894).
Prostaglandin E2 => (5Z,13E)-11alpha-Hydroxy-9,15-dioxoprost-5,13-dienoate. Prostaglandin E2 + NAD+ <=> (5Z,13E)-11alpha-Hydroxy-9,15-dioxoprost-5,13-dienoate + NADH + H+ (R02580, EC 1.1.1.141). Catalysed by 15-hydroxyprostaglandin dehydrogenase (NAD): hpgd, zgc:56585, 121952738.
(5Z,13E)-11alpha-Hydroxy-9,15-dioxoprost-5,13-dienoate => (5Z)-11alpha-Hydroxy-9,15-dioxoprostanoate. (5Z)-11alpha-Hydroxy-9,15-dioxoprostanoate + NAD+ <=> (5Z,13E)-11alpha-Hydroxy-9,15-dioxoprost-5,13-dienoate + NADH + H+ (R04556, EC 1.3.1.48). Catalysed by prostaglandin reductase 3: 121946176; prostaglandin reductase 1: 121962058; prostaglandin reductase 2: 121953937.
(5Z,13E)-11alpha-Hydroxy-9,15-dioxoprost-5,13-dienoate => (5Z)-11alpha-Hydroxy-9,15-dioxoprostanoate. (5Z)-11alpha-Hydroxy-9,15-dioxoprostanoate + NADP+ <=> (5Z,13E)-11alpha-Hydroxy-9,15-dioxoprost-5,13-dienoate + NADPH + H+ (R04557, EC 1.3.1.48). Catalysed by prostaglandin reductase 3: 121946176; prostaglandin reductase 1: 121962058; prostaglandin reductase 2: 121953937.
Prostaglandin E2 => Prostaglandin F2alpha. Prostaglandin F2alpha + NADP+ <=> Prostaglandin E2 + NADPH + H+ (R02581, EC 1.1.1.184, 1.1.1.189). Catalysed by carbonyl reductase 1: cbr1 (121954458).
Prostaglandin H2 <=> Prostaglandin D2 (R02266, EC 5.3.99.2). Catalysed by prostaglandin-H2 D-isomerase: 121952434, ptgdsb.1 (121960716).
Prostaglandin H2 <=> Prostaglandin I2 (R02267, EC 5.3.99.4). Catalysed by prostacyclin synthase: 121956234, ptgis (121958442).
Prostaglandin H2 <=> Thromboxane A2 (R02268, EC 5.3.99.5). Catalysed by thromboxane-A synthase: tbxas1 (121949921).
Prostaglandin H2 => Prostaglandin F2alpha. Thioredoxin + Prostaglandin H2 <=> Thioredoxin disulfide + Prostaglandin F2alpha (R09506, EC 1.11.1.20). Catalysed by prostamide/prostaglandin F2alpha synthase: prxl2b (121953555).
Arachidonate => 15(S)-HPETE. Arachidonate + Oxygen <=> 15(S)-HPETE (R01593, EC 1.13.11.33). Catalysed by arachidonate 15-lipoxygenase (second type) / 8-lipoxygenase (S-type): 121942039.
15(S)-HPETE => (15S)-15-Hydroxy-5,8,11-cis-13-trans-eicosatetraenoate. 2 Glutathione + 15(S)-HPETE <=> Glutathione disulfide + (15S)-15-Hydroxy-5,8,11-cis-13-trans-eicosatetraenoate + H2O (R07035, EC 1.11.1.12). Catalysed by phospholipid-hydroperoxide glutathione peroxidase: gpx4a (121939387), 121951193.
Arachidonate => 5(S)-HPETE. Arachidonate + Oxygen <=> 5(S)-HPETE (R01595, EC 1.13.11.34). Catalysed by arachidonate 5-lipoxygenase: 121954568, 121954569.
5(S)-HPETE => Leukotriene A4. 5(S)-HPETE <=> Leukotriene A4 + H2O (R03058, EC 1.13.11.34). Catalysed by arachidonate 5-lipoxygenase: 121954568, 121954569.
Leukotriene B4 => 12-Keto-leukotriene B4. Leukotriene B4 + NAD+ <=> 12-Keto-leukotriene B4 + H+ + NADH (R03863, EC 1.3.1.48). Catalysed by prostaglandin reductase 3: 121946176; prostaglandin reductase 1: 121962058; prostaglandin reductase 2: 121953937.
Leukotriene B4 => 12-Keto-leukotriene B4. Leukotriene B4 + NADP+ <=> 12-Keto-leukotriene B4 + H+ + NADPH (R03864, EC 1.3.1.48). Catalysed by prostaglandin reductase 3: 121946176; prostaglandin reductase 1: 121962058; prostaglandin reductase 2: 121953937.
Leukotriene C4 => Leukotriene D4. Leukotriene C4 + H2O <=> Leukotriene D4 + L-Glutamate (R09875, EC 3.4.19.14). Catalysed by gamma-glutamyltranspeptidase / glutathione hydrolase / leukotriene-C4 hydrolase: ggt5a (121944438), ggt1a (121944628), ggt1b (121959821), ggt5b (121960003).
5(S)-HPETE => 5(S)-HETE. 2 Glutathione + 5(S)-HPETE <=> Glutathione disulfide + 5(S)-HETE + H2O (R07034, EC 1.11.1.12). Catalysed by phospholipid-hydroperoxide glutathione peroxidase: gpx4a, 121951193.
Arachidonate => 12(S)-HPETE. Arachidonate + Oxygen <=> 12(S)-HPETE (R01596, EC 1.13.11.31). Catalysed by arachidonate 12-lipoxygenase: alox12 (121962177).
12(S)-HPETE => 12(S)-HETE. 2 Glutathione + 12(S)-HPETE <=> Glutathione disulfide + 12(S)-HETE + H2O (R13043, EC 1.11.1.12). Catalysed by phospholipid-hydroperoxide glutathione peroxidase: gpx4a, 121951193.
Arachidonate => 20-HETE. Arachidonate + [Reduced NADPH---hemoprotein reductase] + Oxygen <=> 20-HETE + [Oxidized NADPH---hemoprotein reductase] + H2O (R07041, EC 1.14.14.80). Catalysed by long-chain fatty acid omega-monooxygenase: cyp2u1 (121963477).
Arachidonate => 19(S)-HETE. Arachidonate + [Reduced NADPH---hemoprotein reductase] + Oxygen <=> 19(S)-HETE + [Oxidized NADPH---hemoprotein reductase] + H2O (R07046, EC 1.14.14.80). Catalysed by long-chain fatty acid omega-monooxygenase: cyp2u1.
14,15-EET => 14,15-DHET. 14,15-EET + H2O <=> 14,15-DHET (R07108, EC 3.3.2.10). Catalysed by soluble epoxide hydrolase / lipid-phosphate phosphatase: ephx2 (121939287).
11,12-EET => 11,12-DHET. 11,12-EET + H2O <=> 11,12-DHET (R07109, EC 3.3.2.10). Catalysed by soluble epoxide hydrolase / lipid-phosphate phosphatase: ephx2.
8,9-EET => 8,9-DHET. 8,9-EET + H2O <=> 8,9-DHET (R07110, EC 3.3.2.10). Catalysed by soluble epoxide hydrolase / lipid-phosphate phosphatase: ephx2.
5,6-EET => 5,6-DHET. 5,6-EET + H2O <=> 5,6-DHET (R07111, EC 3.3.2.10). Catalysed by soluble epoxide hydrolase / lipid-phosphate phosphatase: ephx2.
Arachidonate => 8(S)-HPETE. Arachidonate + Oxygen <=> 8(S)-HPETE (R07053, EC 1.13.11.-). Catalysed by arachidonate 15-lipoxygenase (second type) / 8-lipoxygenase (S-type): 121942039.

This pathway is Arachidonic acid metabolism - Plectropomus leopardus (leopard coralgrouper).
KEGG pathway plep00590
Class: Metabolism > Lipid metabolism
